A KEGG organism pathway
Organism: Mycoplasmopsis gallopavonis (Prokaryotes > Bacteria > Mycoplasmatota > Mycoplasmopsis)
Derived from the reference map by orthology, which does not show that the pathway is active here.

Reactions
  alpha-D-Glucose => alpha-D-Glucose 6-phosphate. ATP + alpha-D-Glucose <=> ADP + alpha-D-Glucose 6-phosphate (R01786, EC 2.7.1.2). Catalysed by glucokinase: nanK (NCTC10186_00609).
  N-Acetyl-D-glucosamine => N-Acetyl-D-glucosamine 6-phosphate. Protein N(pi)-phospho-L-histidine + N-Acetyl-D-glucosamine <=> Protein histidine + N-Acetyl-D-glucosamine 6-phosphate (R05199, EC 2.7.1.193). Catalysed by sugar PTS system EIIA component: MCYN0738 (NCTC10186_00302), MCYN0757 (NCTC10186_00317).
  N-Acetylmuramate => N-Acetylmuramic acid 6-phosphate. N-Acetylmuramate + Protein N(pi)-phospho-L-histidine <=> N-Acetylmuramic acid 6-phosphate + Protein histidine (R08559, EC 2.7.1.192). Catalysed by sugar PTS system EIIA component: MCYN0738, MCYN0757.
  alpha-D-Glucose 6-phosphate <=> beta-D-Fructose 6-phosphate (R02740, EC 5.3.1.9). Catalysed by glucose-6-phosphate isomerase: pgi (NCTC10186_00758).
  alpha-D-Glucose 6-phosphate <=> D-Fructose 6-phosphate (R13199, EC 5.3.1.9). Catalysed by glucose-6-phosphate isomerase: pgi.
  D-Glucose => alpha-D-Glucose 6-phosphate. Protein N(pi)-phospho-L-histidine + D-Glucose <=> Protein histidine + alpha-D-Glucose 6-phosphate (R02738, EC 2.7.1.199). Catalysed by sugar PTS system EIIA component: MCYN0738, MCYN0757; glucose PTS system EIICBA or EIICB component: glcB (NCTC10186_00237).

This pathway is Amino sugar and nucleotide sugar metabolism - Mycoplasmopsis gallopavonis.
KEGG pathway mgal00520
Class: Metabolism > Glycan biosynthesis and metabolism
